A KEGG organism pathway
Organism: Helicobacter pylori 26695 (Prokaryotes > Bacteria > Campylobacterota > Helicobacter)
Derived from the reference map by orthology, which does not show that the pathway is active here.

## Reactions
O-Phospho-4-hydroxy-L-threonine => 2-Amino-3-oxo-4-phosphonooxybutyrate. O-Phospho-4-hydroxy-L-threonine + NAD+ <=> 2-Amino-3-oxo-4-phosphonooxybutyrate + NADH + H+ (R05681, EC 1.1.1.262). Catalysed by 4-hydroxythreonine-4-phosphate dehydrogenase: HP_1583.
2-Amino-3-oxo-4-phosphonooxybutyrate => 3-Amino-2-oxopropyl phosphate. 2-Amino-3-oxo-4-phosphonooxybutyrate <=> 3-Amino-2-oxopropyl phosphate + CO2 (R07406, EC 1.1.1.262). Catalysed by 4-hydroxythreonine-4-phosphate dehydrogenase: HP_1583.
3-Amino-2-oxopropyl phosphate => Pyridoxine phosphate. 3-Amino-2-oxopropyl phosphate + 1-Deoxy-D-xylulose 5-phosphate <=> Pyridoxine phosphate + Orthophosphate + 2 H2O (R05838, EC 2.6.99.2). Catalysed by pyridoxine 5-phosphate synthase: HP_1582.
O-Phospho-4-hydroxy-L-threonine => 4-Hydroxy-L-threonine. O-Phospho-4-hydroxy-L-threonine + H2O <=> 4-Hydroxy-L-threonine + Orthophosphate (R05086, EC 4.2.3.1). Catalysed by threonine synthase: HP_0098.

The pathway described above: Vitamin B6 metabolism - Helicobacter pylori 26695
KEGG pathway hpy00750
Class: Metabolism > Metabolism of cofactors and vitamins
